Hypericibacter-adhaerens (paromita98/RECONSTRUCTION-OF-GENOME-SCALE-METABOLIC-MODEL): S-adenosyl-L-methionine cycle II
Organism: Hypericibacter adhaerens
4 reactions and 1 gene.

reaction | equation | compartment | EC | gene rule | PMID
5-Methyltetrahydropteroyltri-L-glutamate:L-homocysteine S-methyltransferase | Homocysteine + 5-Methyltetrahydropteroyltri-L-glutamate => L-Methionine + Tetrahydropteroyltri-L-glutamate | cytosol | 2.1.1.14 | - | -
ATP:L-methionine S-adenosyltransferase | H2O + ATP + L-Methionine => PPi + Phosphate + H+ + S-Adenosyl-L-methionine | cytosol | 2.5.1.6, 2.4.2.13 | NZ_CP042582_1_5832907_5834070 | -
5-methyltetrahydropteroyltri-L-glutamate:L-selenohomocysteine Se-methyltransferase | 5-Methyltetrahydropteroyltri-L-glutamate + Selenohomocysteine <=> Tetrahydropteroyltri-L-glutamate + Selenomethionine | cytosol | 2.1.1.14 | - | -
ATP:L-selenomethione S-adenosyltransferase | H2O + ATP + Selenomethionine => PPi + Phosphate + H+ + Se-Adenosylselenomethionine | cytosol | 2.5.1.6, 2.4.2.13 | NZ_CP042582_1_5832907_5834070 | -